Malonyl-CoA biosynthesis in Fukomys damarensis

Class: Lipid metabolism. Proteins placed by automatic annotation (unreviewed entries).

Sub-pathway: malonyl-CoA from acetyl-CoA
Step 1 of 1: acetyl-CoA carboxylase (EC 6.4.1.2). Genes: H920_14953 (A0A091CVS6)
  hydrogencarbonate + acetyl-CoA + ATP = malonyl-CoA + ADP + phosphate + H(+) [RHEA:11308]
